Transport in Olleya marilimosa CAM030
Subsystem of EMBL GEMs Olleya marilimosa CAM030, a genome-scale metabolic model of Olleya marilimosa CAM030. It holds 45 reactions and 26 genes.
The model file names no subsystems; reactions are grouped by the subsystem or pathway that their identifiers have in BiGG, VMH, KEGG or MetaCyc, so a group may be only a fragment of its pathway.

reaction | equation | compartment | EC | gene rule | PMID
2PGLYCt6: 2 Phosphoglycolate transport inout via proton symport | H+ [extracellular space] + 2-Phosphoglycolate [extracellular space] <-> 2-Phosphoglycolate [cytosol] + H+ [cytosol] | several | - | - | -
3AMPt6: 3  AMP transport inout via proton symport | 3'-AMP [extracellular space] + H+ [extracellular space] <-> H+ [cytosol] + 3'-AMP [cytosol] | several | - | - | -
ABTt_1: L arabinitol transport via passive diffusion | L Arabinitol [extracellular space] <-> L Arabinitol [cytosol] | several | - | - | -
ADNt2: Adenosine transport in via proton symport | Adenosine [extracellular space] + H+ [extracellular space] -> Adenosine [cytosol] + H+ [cytosol] | several | - | M890_RS0110325 | -
ASPt2r: L aspartate reversible transport via proton symport | L-Aspartate [extracellular space] + H+ [extracellular space] <-> L-Aspartate [cytosol] + H+ [cytosol] | several | - | M890_RS0103565 | -
CD2abc1: Cadmium transport out via ABC system | ATP [cytosol] + Cadmium [cytosol] + H2O [cytosol] -> ADP [cytosol] + H+ [cytosol] + Phosphate [cytosol] + Cadmium [extracellular space] | several | 3.6.3.46 | M890_RS0100600 or M890_RS0110660 | -
CITRt2r: Citrulline reversible transport via proton symport | H+ [extracellular space] + L-Citrulline [extracellular space] <-> L-Citrulline [cytosol] + H+ [cytosol] | several | - | - | -
CITt12: Citrate transport in via Ni complex | Citrate [extracellular space] + H+ [extracellular space] + Nickel [extracellular space] -> Citrate [cytosol] + H+ [cytosol] + Nickel [cytosol] | several | - | - | -
CITt15: Citrate transport in via Zn complex | Citrate [extracellular space] + H+ [extracellular space] + Zinc [extracellular space] -> Citrate [cytosol] + H+ [cytosol] + Zinc [cytosol] | several | - | - | -
COBALTt5: Cobalt (Co+2) transport via diffusion (extracellular to cytoplasm) | Co2+ [cytosol] <-> Co2+ [extracellular space] | several | - | corA | -
Cut1: Copper export via ATPase | ATP [cytosol] + Cu2+ [cytosol] + H2O [cytosol] -> ADP [cytosol] + H+ [cytosol] + Phosphate [cytosol] + Cu2+ [extracellular space] | several | 3.6.3.4 | merTP or M890_RS0110700 | -
CYTDt2: Cytidine transport in via proton symport | Cytidine [extracellular space] + H+ [extracellular space] -> Cytidine [cytosol] + H+ [cytosol] | several | - | M890_RS0110325 | -
DALAt2r: D-alanine transport via proton symport | D-Alanine [extracellular space] + H+ [extracellular space] <-> D-Alanine [cytosol] + H+ [cytosol] | several | - | M890_RS0108235 | -
DSERt2: D-serine transport via proton symport | H+ [extracellular space] + D-Serine [extracellular space] <-> H+ [cytosol] + D-Serine [cytosol] | several | - | M890_RS0108235 | -
FE2abc: Iron (II) transport via ABC system | ATP [cytosol] + H2O [cytosol] + Fe2+ [extracellular space] -> ADP [cytosol] + Fe2+ [cytosol] + H+ [cytosol] + Phosphate [cytosol] | several | - | feoB or era | -
GALt2: D galactose transport in via proton symport | D-Galactose [extracellular space] + H+ [extracellular space] -> D-Galactose [cytosol] + H+ [cytosol] | several | - | M890_RS0109805 | -
GALTpts: Galactitol transport via PEP:Pyr PTS | Phosphoenolpyruvate [cytosol] + Galactitol [extracellular space] -> Galactitol 1-phosphate [cytosol] + Pyruvate [cytosol] | several | - | - | -
GALURt2r: D-galacturonate transport via proton symport, reversible | D-Galacturonate [extracellular space] + H+ [extracellular space] <-> D-Galacturonate [cytosol] + H+ [cytosol] | several | - | M890_RS0103155 | -
GLCURt2r: D-glucuronate transport via proton symport, reversible | D-Glucuronate [extracellular space] + H+ [extracellular space] <-> D-Glucuronate [cytosol] + H+ [cytosol] | several | - | M890_RS0103155 | -
GLUt2r: L glutamate transport via proton symport  reversible | L-Glutamate [extracellular space] + H+ [extracellular space] <-> L-Glutamate [cytosol] + H+ [cytosol] | several | - | M890_RS0103565 | -
GLUt4: Na+/glutamate symport | L-Glutamate [extracellular space] + Sodium [extracellular space] -> L-Glutamate [cytosol] + Sodium [cytosol] | several | - | M890_RS0103565 | -
HDCAt2pp: Hexadecanoate transport via proton symport | H+ [periplasm] + Hexadecanoate (n-C16:0) [periplasm] -> H+ [cytosol] + Hexadecanoate (n-C16:0) [cytosol] | several | - | M890_RS0101660 | -
ID3ACALDt: Indoleacetaldehyde transport  extracellular | Indole 3 acetaldehyde [cytosol] <-> Indole 3 acetaldehyde [extracellular space] | several | - | - | -
ILEt2r: L isoleucine reversible transport via proton symport | H+ [extracellular space] + L-Isoleucine [extracellular space] <-> H+ [cytosol] + L-Isoleucine [cytosol] | several | - | brnQ | -
INSTt2: Inositol transport in via proton symport | H+ [extracellular space] + Myo-Inositol [extracellular space] <-> H+ [cytosol] + Myo-Inositol [cytosol] | several | - | - | -
Kt1: Potassium transport via uniport (facilitated diffusion) | Potassium [extracellular space] -> Potassium [cytosol] | several | - | M890_RS0101815 | -
LEUt2r: L leucine reversible transport via proton symport | H+ [extracellular space] + L-Leucine [extracellular space] <-> H+ [cytosol] + L-Leucine [cytosol] | several | - | brnQ | -
LYSt3r: L lysine transport out via proton antiport reversible | L-Lysine [cytosol] + H+ [extracellular space] -> H+ [cytosol] + L-Lysine [extracellular space] | several | - | M890_RS0107125 | -
MALt10: Malate HNa lactate antiporter | L-Lactate [cytosol] + Sodium [cytosol] + 2 H+ [extracellular space] + L-Malate [extracellular space] -> 2 H+ [cytosol] + L-Malate [cytosol] + L-Lactate [extracellular space] + Sodium [extracellular space] | several | - | nhaC | -
MALTHPabc | ATP [cytosol] + H2O [cytosol] + Maltoheptaose [extracellular space] -> ADP [cytosol] + H+ [cytosol] + Maltoheptaose [cytosol] + Phosphate [cytosol] | several | - | - | -
MGt5: Magnesium transport in/out via permease (no H+) | Magnesium [extracellular space] -> Magnesium [cytosol] | several | - | corA or mgtE | -
MNabc: Manganese transport via ABC system | ATP [cytosol] + H2O [cytosol] + Mn2+ [extracellular space] -> ADP [cytosol] + H+ [cytosol] + Mn2+ [cytosol] + Phosphate [cytosol] | several | 3.6.3.35 | M890_RS0104570 and M890_RS0104580 and M890_RS0104585 and M890_RS0104575 | -
NH4tpp_1: Ammonia ireversible transport (periplasm) | H+ [periplasm] + Ammonium [periplasm] -> H+ [cytosol] + Ammonium [cytosol] | several | - | M890_RS0105575 | -
OAO5t3pp: O-antigen unit (O5) translocase | H+ [periplasm] + Undecaprenyl diphosphate galactose-rhamnose-mannose-abequose-acetyl [cytosol] -> H+ [cytosol] + Undecaprenyl diphosphate galactose-rhamnose-mannose-abequose-acetyl [periplasm] | several | - | - | -
OAO5t3ex: O-antigen unit (O5) translocase | Undecaprenyl diphosphate galactose-rhamnose-mannose-abequose-acetyl [periplasm] -> Undecaprenyl diphosphate galactose-rhamnose-mannose-abequose-acetyl [extracellular space] | several | - | - | -
OCDCEAt2pp: Octadecenoate transport via proton symport | H+ [periplasm] + Octadecenoate (n-C18:1) [periplasm] -> H+ [cytosol] + Octadecenoate (n-C18:1) [cytosol] | several | - | - | -
PPANA: Inorganic diphosphatase (sodium translocation) | H2O [cytosol] + Sodium [cytosol] + Diphosphate [cytosol] -> H+ [cytosol] + 2 Phosphate [cytosol] + Sodium [extracellular space] | several | - | M890_RS0110365 | -
SO4t2: Sulfate transport in via proton symport | H+ [extracellular space] + Sulfate [extracellular space] -> H+ [cytosol] + Sulfate [cytosol] | several | - | M890_RS0112410 | -
St: Sulfur diffusion | Sulfur [extracellular space] <-> Sulfur [cytosol] | several | - | none (spontaneous) | -
THMDt2: Thymidine transport in via proton symport | H+ [extracellular space] + Thymidine [extracellular space] -> H+ [cytosol] + Thymidine [cytosol] | several | - | M890_RS0110325 | -
TREpts: Trehalose transport via PEP:Pyr PTS | Phosphoenolpyruvate [cytosol] + Trehalose [extracellular space] -> Pyruvate [cytosol] + Alpha,alpha'-Trehalose 6-phosphate [cytosol] | several | 2.7.1.69 | - | -
TTDCAt2pp: Tetradecanoate transport via proton symport | H+ [periplasm] + Tetradecanoate (n-C14:0) [periplasm] -> H+ [cytosol] + Tetradecanoate (n-C14:0) [cytosol] | several | - | - | -
URATEt_1: Urate permease | H+ [extracellular space] + Urate [extracellular space] <-> H+ [cytosol] + Urate [cytosol] | several | - | - | -
VALt2r: L valine reversible transport via proton symport | H+ [extracellular space] + L-Valine [extracellular space] <-> H+ [cytosol] + L-Valine [cytosol] | several | - | brnQ | -
XYLt2: D-xylose transport in via proton symport | H+ [extracellular space] + D-Xylose [extracellular space] -> H+ [cytosol] + D-Xylose [cytosol] | several | - | M890_RS0102060 | -

Genes: M890_RS0110325, M890_RS0103565, M890_RS0100600, M890_RS0110660, corA, merTP, M890_RS0110700, M890_RS0108235, feoB, era, M890_RS0109805, M890_RS0103155, M890_RS0101660, brnQ, M890_RS0101815, M890_RS0107125, nhaC, mgtE, M890_RS0104570, M890_RS0104580, M890_RS0104585, M890_RS0104575, M890_RS0105575, M890_RS0110365, M890_RS0112410, M890_RS0102060